# Cyanoamino acid metabolism - Halothece sp. PCC 7418
KEGG pathway hao00460
Organism: Halothece sp. PCC 7418 (Prokaryotes > Bacteria > Cyanobacteriota > Halothece)
Projected from a reference pathway through KEGG orthologs, so not all of it need apply to this organism.
Class: Metabolism > Metabolism of other amino acids

[Reactions]
* Formamide => Ammonia. Formamide + H2O <=> Formate + Ammonia (R00524, EC 3.5.1.49). Catalysed by formamidase: PCC7418_1625.
* L-Asparagine => L-Aspartate. L-Asparagine + H2O <=> L-Aspartate + Ammonia (R00485, EC 3.5.1.1). Catalysed by L-asparaginase: PCC7418_1945.
* 3-Cyano-L-alanine => gamma-Glutamyl-beta-cyanoalanine. 3-Cyano-L-alanine + L-Glutamate <=> gamma-Glutamyl-beta-cyanoalanine + H2O (R03970, EC 2.3.2.2). Catalysed by gamma-glutamyltranspeptidase / glutathione hydrolase: PCC7418_2276.
* 3-Aminopropiononitrile => gamma-Glutamyl-beta-aminopropiononitrile. 3-Aminopropiononitrile + L-Glutamate <=> gamma-Glutamyl-beta-aminopropiononitrile + H2O (R03971, EC 2.3.2.2). Catalysed by gamma-glutamyltranspeptidase / glutathione hydrolase: PCC7418_2276.
* Dhurrin => (S)-4-Hydroxymandelonitrile. Dhurrin + H2O <=> (S)-4-Hydroxymandelonitrile + beta-D-Glucose (R10035, EC 3.2.1.21). Catalysed by beta-glucosidase: PCC7418_2004.
* Glycine <=> L-Serine. 5,10-Methylenetetrahydrofolate + Glycine + H2O <=> Tetrahydrofolate + L-Serine (R00945, EC 2.1.2.1). Catalysed by glycine hydroxymethyltransferase: PCC7418_1525.
* Prunasin => Mandelonitrile. Prunasin + H2O <=> Mandelonitrile + D-Glucose (R02558, EC 3.2.1.21). Catalysed by beta-glucosidase: PCC7418_2004.
* Amygdalin => Prunasin. Prunasin + D-Glucose <=> Amygdalin + H2O (R02985, EC 3.2.1.21). Catalysed by beta-glucosidase: PCC7418_2004.
* Lotaustralin => (2R)-2-Hydroxy-2-methylbutanenitrile. Lotaustralin + H2O <=> (2R)-2-Hydroxy-2-methylbutanenitrile + beta-D-Glucose (R10039, EC 3.2.1.21). Catalysed by beta-glucosidase: PCC7418_2004.
* Linamarin => Acetone cyanohydrin. Linamarin + H2O <=> Acetone cyanohydrin + beta-D-Glucose (R10040, EC 3.2.1.21). Catalysed by beta-glucosidase: PCC7418_2004.
